UDP-N-acetyl-D-glucosamine biosynthesis II

Organism: Chlamydomonas reinhardtii
Source: ChlamyCyc 9.0 (computationally predicted pathway/genome database)

Identifier: UDPNACETYLGALSYN-PWY
Synonyms: UDP-N-acetylgalactosamine biosynthesis; hexosamine biosynthetic pathway
Pathway class: UDP-N-acetyl-D-glucosamine Biosynthesis
Evidence: computational

Summary:
Supporting evidence for this pathway in Chlamydomonas reinhardtii: This pathway is on the list of Common Viridiplantae Pathways (CVP) generated for the COMET project, which includes pathways that are thought to be present in all or most Viridiplantae species including algae. All UPP pathways are automatically imported into databases regardless of Pathologic predictions.

Summary from MetaCyc:

In both eukaryotes and prokaryotes, sugar and amino sugar residues are converted to sugar nucleotides prior to their incorporation into structural polysaccharides via UDP-sugar transferases. In this pathway, UDP-N-acetyl-D-glucosamine (UDP-GlcNAc) is the amino sugar nucleotide donor of N-acetyl-D-glucosamine (GlcNAc) residues for the biosynthesis of glycosylated proteins and cell surface structures. Two variations of this pathway exist, one in eukaryotes and one in prokaryotes. In the eukaryotic pathway shown here, fructose-6-phosphate produced during glycolysis (see pathway glycolysis III (from glucose)) is transaminated and isomerized to glucosamine-6-phosphate, followed by acetylation to N-acetyl-D-glucosamine-6-phosphate, isomerization to N-acetyl-D-glucosamine-1-phosphate, and uridylation to UDP-GlcNAc. In prokaryotes, the first and last reactions are similar to those of eukaryotes, but in the second and third reactions, glucosamine-6-phosphate is isomerized to glucosamine-1-phosphate, followed by its N acetylation to N-acetyl-D-glucosamine-1-phosphate (see pathway UDP-N-acetyl-D-glucosamine biosynthesis I). Reviewed in [PMID 16408321]. 

In eukaryotes this cytosolic pathway is highly regulated. UDP-GlcNAc donates GlcNAc residues for the biosynthesis of several classes of compounds, including N-linked glycans (see pathway protein N-glycosylation initial phase (eukaryotic)), glycosylphosphatidylinositol (GPI)-anchored proteins, glycolipids, and chitin, a homopolymer of GlcNac (in [PMID 14555471]). This pathway has been well studied both genetically and biochemically in yeast. The first committed, rate-limiting, step in hexosamine de novo biosynthesis is catalyzed by glucosamine-6-phosphate synthase (glutamine-fructose-6-phosphate amidotransferase). It is essentially irreversible and is regulated at the transcriptional and posttranslational levels, including feedback inhibition by UDP-GlcNAc (reviewed in [PMID 16408321]).

This pathway has received consderable attention since it has the potential to influence both leptin production [PMID 9641678] and leptin responsiveness [PMID 23493533, 25446204].

In some bacteria, some fungi (but not yeast), and metazoa, UDP-GlcNAc can be converted to UDP-N-acetyl-D-galactosamine by UDP-N-acetyl-D-glucosamine 4-epimerase. N-acetyl-D-galactosamine is a component of several different kinds of cell surface structures and glycosylated proteins (see pathway UDP-N-acetyl-D-galactosamine biosynthesis I). A UDP-N-acetylglucosamine 2-epimerase (EC 5.1.3.14) produces UDP-N-acetyl-D-mannosamine for N-glycosylated mannoprotein biosynthesis. Reviewed in [PMID 16408321].

Reactions in order:
1. D-glucopyranose + ATP => D-glucopyranose 6-phosphate + ADP + H+ (EC 2.7.1.1, 2.7.1.2; GLUCOKIN-RXN)
   enzyme: glucokinase, encoded by Cre01.g032700; evidence: computational
2. D-glucopyranose 6-phosphate <=> β-D-fructofuranose 6-phosphate (EC 5.3.1.9; PGLUCISOM-RXN)
   enzyme: glucose-6-phosphate isomerase, encoded by Cre03.g175400; evidence: computational
3. β-D-fructofuranose 6-phosphate + L-glutamine <=> D-glucosamine 6-phosphate + L-glutamate (EC 2.6.1.16; L-GLN-FRUCT-6-P-AMINOTRANS-RXN)
   enzyme: L-glutamine—D-fructose-6-phosphate aminotransferase, encoded by Cre08.g375500; evidence: computational
4. D-glucosamine 6-phosphate + acetyl-CoA => N-acetyl-D-glucosamine 6-phosphate + H+ + coenzyme A (EC 2.3.1.4; GLUCOSAMINEPNACETYLTRANS-RXN)
   enzyme: glucosamine-6-phosphate acetyltransferase, encoded by Cre12.g560200; evidence: computational
5. N-acetyl-D-glucosamine 6-phosphate <=> N-acetyl-α-D-glucosamine 1-phosphate (EC 5.4.2.3; PHOSACETYLGLUCOSAMINEMUT-RXN)
   enzyme: phosphoacetylglucosamine mutase, encoded by Cre08.g379700; evidence: computational
6. H+ + N-acetyl-α-D-glucosamine 1-phosphate + UTP => UDP-N-acetyl-α-D-glucosamine + diphosphate (EC 2.7.7.23; NAG1P-URIDYLTRANS-RXN)
   enzyme: N-acetylglucosamine-1-phosphate uridyltransferase, encoded by Cre13.g585850, Cre07.g345300, Cre16.g696000; evidence: computational

Genes (9): Cre01.g032700, Cre03.g175400, Cre08.g375500, Cre12.g560200, Cre08.g379700, Cre13.g585850, Cre07.g345300, Cre16.g696000, Cre14.g621751
